Oxidative phosphorylation in Actinomycetospora corticicola

Class: Energy metabolism. Proteins placed by automatic annotation (unreviewed entries).

Member: cytochrome-c oxidase (EC 7.1.1.9). Genes: BJ983_005631 (A0A7Y9E1J3)
  4 Fe(II)-[cytochrome c] + O2 + 8 H(+)(in) = 4 Fe(III)-[cytochrome c] + 2 H2O + 4 H(+)(out) [RHEA:11436]
